# Nitrogen metabolism - Desulfosporosinus meridiei
KEGG pathway dmi00910
Organism: Desulfosporosinus meridiei (Prokaryotes > Bacteria > Clostridia > Desulfosporosinus)
Derived from the reference map by orthology, which does not show that the pathway is active here.
Class: Metabolism > Energy metabolism

[Reactions]
* Nitrogen => Ammonia. 16 ATP + Nitrogen + 8 Reduced ferredoxin + 8 H+ + 16 H2O <=> 16 Orthophosphate + 16 ADP + 8 Oxidized ferredoxin + 2 Ammonia + Hydrogen (R05185, EC 1.18.6.1). Catalysed by nitrogenase molybdenum-iron protein alpha chain: Desmer_4017; nitrogenase iron protein NifH: Desmer_4018; nitrogenase molybdenum-iron protein beta chain: Desmer_4016.
* Hydroxylamine => Nitrite. Hydroxylamine + H2O + 4 Ferricytochrome c <=> Nitrite + 4 Ferrocytochrome c + 5 H+ (R10164, EC 1.7.2.6). Catalysed by hydroxylamine dehydrogenase: Desmer_0501.
* Nitric oxide => Nitrous oxide. 2 Nitric oxide + 2 Ferrocytochrome c + 2 H+ <=> Nitrous oxide + 2 Ferricytochrome c + H2O (R00294, EC 1.7.2.5). Catalysed by nitric oxide reductase subunit B: Desmer_4397.
* Nitrous oxide => Nitrogen. Nitrogen + 2 Ferricytochrome c + H2O <=> Nitrous oxide + 2 Ferrocytochrome c + 2 H+ (R02804, EC 1.7.2.4). Catalysed by nitrous-oxide reductase: Desmer_3457.
* Nitrite => Ammonia. Ammonia + 2 H2O + 6 Ferricytochrome c <=> Nitrite + 6 Ferrocytochrome c + 6 H+ (R05712, EC 1.7.2.2). Catalysed by nitrite reductase (cytochrome c-552): Desmer_0801; cytochrome c nitrite reductase small subunit: Desmer_0428, Desmer_0802, Desmer_2103.
* Carbamoyl phosphate => Carbamate. ATP + Carbamate <=> ADP + Carbamoyl phosphate (R01395, EC 2.7.2.2). Catalysed by carbamate kinase: Desmer_1300.
* Ammonia => L-Glutamine. ATP + L-Glutamate + Ammonia <=> ADP + Orthophosphate + L-Glutamine (R00253, EC 6.3.1.2). Catalysed by glutamine synthetase: Desmer_0885, Desmer_1629.
* L-Glutamate <=> Ammonia. L-Glutamate + NADP+ + H2O <=> 2-Oxoglutarate + Ammonia + NADPH + H+ (R00248, EC 1.4.1.13). Catalysed by glutamate synthase (NADPH) large chain: Desmer_0878; glutamate synthase (NADPH) small chain: Desmer_0879, Desmer_1028, Desmer_1172.
* L-Glutamine => L-Glutamate. 2 L-Glutamate + NADP+ <=> L-Glutamine + 2-Oxoglutarate + NADPH + H+ (R00114, EC 1.4.1.13). Catalysed by glutamate synthase (NADPH) large chain: Desmer_0878; glutamate synthase (NADPH) small chain: Desmer_0879, Desmer_1028, Desmer_1172.
* CO2 => HCO3-. HCO3- + H+ <=> CO2 + H2O (R10092, EC 4.2.1.1). Catalysed by carbonic anhydrase: Desmer_2104, Desmer_4256.
* Hydroxylamine => Ammonia. Ammonia + NAD+ + H2O <=> Hydroxylamine + NADH + H+ (R00143, EC 1.7.99.1). Catalysed by hydroxylamine reductase: Desmer_2074, Desmer_3505, Desmer_4366.

[Modules complete in this genome]
* Nitrogen fixation, nitrogen => ammonia (M00175)
